# Glyma.12G184500 targets

Organism: Glycine max
Source: PlantRegMap
Method: promoter motif matches that lie in conserved elements or pass the FunTFBS conservation filter

Targets with a functional binding site (FunTFBS) (14):
Glyma.02G009500, Glyma.04G199300, Glyma.04G252000, Glyma.10G010100, Glyma.10G162400, Glyma.11G097000, Glyma.11G142900, Glyma.12G074400, Glyma.13G317400, Glyma.13G331000, Glyma.15G100300, Glyma.16G046100, Glyma.18G192200, Glyma.U033700

Targets with a motif in a conserved element (165):
Glyma.06G116200, Glyma.17G165300, Glyma.01G127900, Glyma.03G105800, Glyma.09G080400, Glyma.14G215200, Glyma.02G284700, Glyma.09G283000, Glyma.09G238200, Glyma.05G015000, Glyma.13G020900, Glyma.06G012300, Glyma.10G218600, Glyma.16G116300, Glyma.09G273500, Glyma.04G168700, Glyma.04G169400, Glyma.01G205600, Glyma.10G198500, Glyma.14G121900, Glyma.05G207100, Glyma.06G166200, Glyma.08G303900, Glyma.07G120600, Glyma.03G083000,
Glyma.06G049900, Glyma.10G000100, Glyma.02G245000, Glyma.07G189000, Glyma.12G066800, Glyma.01G116800, Glyma.01G024400, Glyma.05G101300, Glyma.18G259500, Glyma.12G066700, Glyma.15G077000, Glyma.07G093700, Glyma.01G206600, Glyma.06G157400, Glyma.16G098700, Glyma.05G129800, Glyma.15G089600, Glyma.04G225500, Glyma.17G154300, Glyma.07G034500, Glyma.02G297800, Glyma.20G037600, Glyma.03G082900, Glyma.06G061400, Glyma.07G213000,
Glyma.14G215100, Glyma.11G154700, Glyma.11G230200, Glyma.08G140100, Glyma.11G216300, Glyma.17G123500, Glyma.06G010700, Glyma.12G181900, Glyma.11G143400, Glyma.15G203600, Glyma.06G275400, Glyma.08G335900, Glyma.15G051200, Glyma.18G075600, Glyma.04G141400, Glyma.08G035900, Glyma.06G312000, Glyma.17G034900, Glyma.17G139300, Glyma.09G195500, Glyma.13G236600, Glyma.10G102200, Glyma.05G175600, Glyma.09G010800, Glyma.06G286400,
Glyma.15G267600, Glyma.04G060800, Glyma.04G229700, Glyma.13G305400, Glyma.11G075400, Glyma.03G106600, Glyma.18G184000, Glyma.16G064700, Glyma.06G268300, Glyma.20G128400, Glyma.18G273400, Glyma.11G125700, Glyma.05G112700, Glyma.13G010100, Glyma.15G000200, Glyma.09G218800, Glyma.08G250600, Glyma.08G181100, Glyma.20G186300, Glyma.17G025700, Glyma.18G062100, Glyma.13G012900, Glyma.14G087500, Glyma.01G177600, Glyma.06G089600,
Glyma.09G028300, Glyma.09G032400, Glyma.10G226800, Glyma.14G070900, Glyma.06G163400, Glyma.01G016600, Glyma.07G140900, Glyma.18G108200, Glyma.16G053800, Glyma.03G032300, Glyma.14G035400, Glyma.05G106200, Glyma.12G023100, Glyma.20G055600, Glyma.18G015500, Glyma.02G093300, Glyma.17G243100, Glyma.03G224700, Glyma.04G238200, Glyma.05G061100, Glyma.08G147200, Glyma.16G035700, Glyma.19G059500, Glyma.08G282300, Glyma.10G123800,
Glyma.13G318900, Glyma.01G180300, Glyma.13G020000, Glyma.01G167900, Glyma.02G150900, Glyma.06G013600, Glyma.17G065500, Glyma.10G213200, Glyma.02G296500, Glyma.07G133200, Glyma.13G015600, Glyma.07G143100, Glyma.12G130000, Glyma.10G023100, Glyma.20G225000, Glyma.18G071000, Glyma.20G006700, Glyma.13G118300, Glyma.17G100200, Glyma.11G209100, Glyma.13G281300, Glyma.05G207000, Glyma.10G067500, Glyma.08G132800, Glyma.09G182600,
Glyma.12G004900, Glyma.09G172000, Glyma.02G286500, Glyma.09G198300, Glyma.14G102600, Glyma.16G131000, Glyma.02G131800, Glyma.08G330800, Glyma.19G095400, Glyma.12G033700, Glyma.13G019400, Glyma.18G030000, Glyma.13G013500, Glyma.14G126000, Glyma.09G146800
